L-homocysteine biosynthesis in Rhizobium gallicum bv. gallicum R602sp

Class: Amino-acid biosynthesis. Proteins placed by automatic annotation (unreviewed entries).

Sub-pathway: L-homocysteine from S-adenosyl-L-homocysteine
Step 1 of 1: adenosylhomocysteinase (EC 3.13.2.1). Genes: ahcY-1 (RGR602_CH00032, A0A0B4WXV5)
  S-adenosyl-L-homocysteine + H2O = L-homocysteine + adenosine [RHEA:21708]
